EMBL GEMs Anaerococcus pacaensis 9403502: genome-scale metabolic model of Anaerococcus pacaensis 9403502
Built automatically with CarveMe from the RefSeq genome (Machado et al. 2018, PMID 30192979).

The model has 996 reactions, 760 metabolites and 401 genes. Metabolites by compartment: cytosol 540, extracellular space 128, periplasm 92.
The model file names no subsystems; reactions are grouped by the subsystem or pathway that their identifiers have in BiGG, VMH, KEGG or MetaCyc, so a group may be only a fragment of its pathway.

Subsystems (reactions, genes):
- Exchange and demand reactions: 129, 0
- Transport: 77, 83
- Transport, Inner Membrane: 75, 32
- Cofactor and Prosthetic Group Biosynthesis: 75, 48
- Glycerophospholipid metabolism: 74, 11
- Nucleotide Salvage Pathway: 74, 34
- Alternate Carbon Metabolism: 69, 45
- Transport, extracellular: 38, 16
- Cell Envelope Biosynthesis: 37, 22
- Membrane Lipid Metabolism: 37, 7
- Transport, Outer Membrane Porin: 23, 1
- Glycolysis / Gluconeogenesis: 18, 21
- Purine and Pyrimidine Biosynthesis: 17, 16
- Methionine Metabolism: 14, 11
- Arginine and proline metabolism: 11, 9
- Inorganic Ion Transport and Metabolism: 11, 5
- Reactions with no subsystem: 11, 9
- Pentose phosphate pathway: 9, 8
- Amino acids and related molecules: 8, 4
- Threonine and Lysine Metabolism: 8, 5
- Folate Metabolism: 8, 6
- Valine, leucine, and isoleucine metabolism: 7, 2
- Energy Metabolism: 7, 8
- Glycine and Serine Metabolism: 7, 8
- Pyruvate metabolism: 6, 7
- Tyrosine, Tryptophan, and Phenylalanine Metabolism: 6, 6
- Nucleotides and nucleic acids: 5, 2
- Galactose metabolism: 5, 4
- Lipids: 5, 2
- Alanine and Aspartate Metabolism: 5, 5
- Methylglyoxal Metabolism: 5, 5
- Transport, Outer Membrane: 4, 1
- Amino Acid Metabolism: 4, 2
- Nitrogen metabolism: 4, 2
- Cysteine Metabolism: 4, 5
- Oxidative Phosphorylation: 4, 7
- Anaplerotic Reactions: 4, 3
- Aromatic Compound degradation: 3, 1
- Butanoate metabolism: 3, 1
- Membrane bioenergetics: 3, 2
- Pyrimidine metabolism: 3, 2
- Valine, leucine and isoleucine degradation: 3, 2
- Glycine, serine, alanine, and threonine metabolism: 3, 3
- Central Metabolism: 3, 5
- NAD Metabolism: 3, 3
- Fatty Acid Degradation: 2, 2
- Nucleotide Metabolism: 2, 2
- Nucleotides: 2, 1
- Tryptophan metabolism: 2, 2
- Carbohydrates and related molecules: 2, 0
- Histidine metabolism: 2, 1
- Sulfur metabolism: 2, 0
- Starch and sucrose metabolism: 2, 2
- Citric Acid Cycle: 2, 4
- Polyprenyl Metabolism: 2, 1
- Fatty Acid Metabolism: 2, 0
- Wood Ljungadhl Pathway: 2, 1
- Glutamate metabolism: 2, 2
- Nitrite metabolism: 2, 2
- Vitamins and Cofactor Biosynthesis: 2, 2
- Biomass and maintenance functions: 2, 3
- Gluconeogenesis: 2, 0
- Respiration: 2, 1
- Aromatic Compounds Degradation, B Ketoadipate pathway: 1, 0
- Benzoate degradation: 1, 1
- Pyruvate Met: 1, 1
- IMP Biosynthesis: 1, 1
- Purine metabolism: 1, 0
- Coenzymes and prosthetic groups: 1, 0
- Cellulose Metabolism: 1, 0
- Secondary transporters: 1, 1
- Fatty acid synthesis: 1, 0
- Fructose and mannose metabolism: 1, 1
- Phosphate and sulfur: 1, 0
- Putative Transporters: 1, 0
- Glycerolipid metabolism: 1, 1
- Glyoxylate Metabolism: 1, 2
- Glutathione metabolism: 1, 1
- Murein Recycling: 1, 1
- Nicotinate and nicotinamide metabolism: 1, 1
- Nitrate Reduction Pathway: 1, 0
- ORN transport: 1, 0
- TCA cycle: 1, 1
- Starch metabolism: 1, 1
- Vitamin B6 metabolism: 1, 0
- Alternate Carbon source: 1, 0
- Glyoxylate and dicarboxylate metabolism: 1, 0
- Oxidoreduction of electron transfer metabolites: 1, 0
- SUCC transport: 1, 1
- Lipopolysaccharide biosynthesis: 1, 0
- Cofactor and Prosthetic Group Metabolism: 1, 2
- ATP-driven transport: 1, 5
- Nucleotide interconversion: 1, 0
- Thiamine metabolism: 1, 1

Biomass reaction Biomass reaction: 0.000215957 10-Formyltetrahydrofolate + 0.497466 L-Alanine + 0.000215957 S-Adenosyl-L-methionine + 0.286451 L-Arginine + 0.233442 L-Asparagine + 0.233442 L-Aspartate + 52.4155 ATP + 0.00504062 Calcium + 0.00504062 Chloride + 0.000557809 Coenzyme A + 9.68419e-05 Co2+ + 0.129292 CTP + 0.000686609 Cu2+ + 0.0886878 L-Cysteine + 0.0253397 DATP + 0.0261638 DCTP + 0.0261638 DGTP + 0.0253397 DTTP + 0.000215957 Flavin adenine dinucleotide oxidized + 0.00650293 Fe2+ + 0.00756142 Fe3+ + 0.254849 L-Glutamine + 0.254849 L-Glutamate + 0.59329 Glycine + 0.208303 GTP + 47.0666 H2O + 0.0917461 L-Histidine + 0.281354 L-Isoleucine + 0.189029 Potassium + 0.436303 L-Leucine + 0.332324 L-Lysine + 0.148832 L-Methionine + 0.00840103 Magnesium + 0.000215957 5,10-Methylenetetrahydrofolate + 0.000669178 Mn2+ + 9.68419e-05 Menaquinol 8 + 0.00177318 Nicotinamide adenine dinucleotide + 0.000432883 Nicotinamide adenine dinucleotide phosphate + 0.179414 L-Phenylalanine + 0.214074 L-Proline + 0.000215957 Pyridoxal 5'-phosphate + 0.000215957 Riboflavin + 0.208977 L-Serine + 0.004201 Sulfate + 0.000215957 5,6,7,8-Tetrahydrofolate + 0.000215957 Thiamine diphosphate + 0.245675 L-Threonine + 0.0550478 L-Tryptophan + 0.133541 L-Tyrosine + 0.0968419 Undecaprenyl-diphospho-N-acetylmuramoyl-(N-acetylglucosamine)-L-ala-D-glu-meso-2,6-diaminopimeloyl-D-ala-D-ala + 0.139553 UTP + 0.409798 L-Valine + 0.000330231 Zinc => 52.2462 ADP + 52.2462 H+ + 52.242 Phosphate + 0.749462 Diphosphate